Prephenate biosynthesis in Cryomyces minteri

Class: Metabolic intermediate biosynthesis. Proteins placed by automatic annotation (unreviewed entries).

Sub-pathway: prephenate from chorismate
Step 1 of 1: chorismate mutase (EC 5.4.99.5). Genes: B0A49_01402 (A0A4V5NJF2)
  chorismate = prephenate [RHEA:13897]
